Organism: Eragrostis curvula
Source: MapMan bin assignment (PLAZA 5.0)

Zinc metalloprotease (1):
EJB05_56559

Zinc metalloprotease (1):
EJB05_19512

Zinc metalloprotease (10):
EJB05_19921, EJB05_19922, EJB05_19925, EJB05_19936, EJB05_19937, EJB05_19938, EJB05_19939, EJB05_19941, EJB05_19942, EJB05_53923

MapMan bin: Protein homeostasis > proteolysis > metallopeptidase activities > M48 families
Identifier: 19.4.5.5
Parent bin: Protein homeostasis > proteolysis > metallopeptidase activities
Child terms with annotated genes: Protein homeostasis > proteolysis > metallopeptidase activities > M48 families > zinc metalloprotease (PGM48) (1); Protein homeostasis > proteolysis > metallopeptidase activities > M48 families > zinc metalloprotease (STE24) (1); Protein homeostasis > proteolysis > metallopeptidase activities > M48 families > zinc metalloprotease (OMA1) (10)
